# Alanine, aspartate and glutamate metabolism - Sulfurisphaera javensis
KEGG pathway sjv00250
Organism: Sulfurisphaera javensis (Prokaryotes > Archaea > Thermoproteota > Sulfurisphaera)
Genes are placed on KEGG's reference pathway by orthology. The organism may not use every step.
Only part of this genome's gene assignments is listed here.
Class: Metabolism > Amino acid metabolism

Reactions:
* 4-Aminobutanoate <=> Succinate semialdehyde. 4-Aminobutanoate + 2-Oxoglutarate <=> Succinate semialdehyde + L-Glutamate (R01648, EC 2.6.1.19). Catalysed by 4-aminobutyrate aminotransferase: SJAV_17300.
* L-Glutamate => L-Glutamine. ATP + L-Glutamate + Ammonia <=> ADP + Orthophosphate + L-Glutamine (R00253, EC 6.3.1.2). Catalysed by glutamine synthetase: SJAV_15840.
* L-Glutamine => Ammonia + L-Glutamate. L-Glutamine + H2O <=> L-Glutamate + Ammonia (R00256, EC 3.5.1.2, 6.3.5.5). Catalysed by carbamoyl-phosphate synthase large subunit: carB (SJAV_24780); carbamoyl-phosphate synthase small subunit: carA (SJAV_24770); phosphoribosylformylglycinamidine synthase subunit PurQ / glutaminase: purQ (SJAV_24670).
* L-Glutamine => Carbamoyl phosphate. 2 ATP + L-Glutamine + HCO3- + H2O <=> 2 ADP + Orthophosphate + L-Glutamate + Carbamoyl phosphate (R00575, EC 6.3.5.5). Catalysed by carbamoyl-phosphate synthase large subunit: carB; carbamoyl-phosphate synthase small subunit: carA.
* L-Glutamine => D-Glucosamine 6-phosphate. L-Glutamine + D-Fructose 6-phosphate <=> L-Glutamate + D-Glucosamine 6-phosphate (R00768, EC 2.6.1.16). Catalysed by glutamine---fructose-6-phosphate transaminase (isomerizing): glmS_1 (SJAV_05300), glmS_2 (SJAV_27800).
* (S)-1-Pyrroline-5-carboxylate <=> L-Glutamate. (S)-1-Pyrroline-5-carboxylate + NAD+ + 2 H2O <=> L-Glutamate + NADH + H+ (R00707, EC 1.2.1.88). Catalysed by 1-pyrroline-5-carboxylate dehydrogenase: pruA (SJAV_09470).
* (S)-1-Pyrroline-5-carboxylate <=> L-Glutamate. (S)-1-Pyrroline-5-carboxylate + NADP+ + 2 H2O <=> L-Glutamate + NADPH + H+ (R00708, EC 1.2.1.88). Catalysed by 1-pyrroline-5-carboxylate dehydrogenase: pruA.
* L-Aspartate <=> Oxaloacetate. L-Aspartate + 2-Oxoglutarate <=> Oxaloacetate + L-Glutamate (R00355, EC 2.6.1.1). Catalysed by aspartate aminotransferase: SJAV_22270.
* L-Asparagine => L-Aspartate. L-Asparagine + H2O <=> L-Aspartate + Ammonia (R00485, EC 3.5.1.1). Catalysed by L-asparaginase / beta-aspartyl-peptidase: SJAV_02190.
* N6-(1,2-Dicarboxyethyl)-AMP => Fumarate. N6-(1,2-Dicarboxyethyl)-AMP <=> Fumarate + AMP (R01083, EC 4.3.2.2). Catalysed by adenylosuccinate lyase: purB (SJAV_12670).
* L-Aspartate => N-Carbamoyl-L-aspartate. Carbamoyl phosphate + L-Aspartate <=> Orthophosphate + N-Carbamoyl-L-aspartate (R01397, EC 2.1.3.2). Catalysed by aspartate carbamoyltransferase catalytic subunit: pyrB (SJAV_24520); aspartate carbamoyltransferase regulatory subunit: pyrI (SJAV_24510).
* N-(L-Arginino)succinate => Fumarate. N-(L-Arginino)succinate <=> Fumarate + L-Arginine (R01086, EC 4.3.2.1). Catalysed by argininosuccinate lyase: argH (SJAV_24760).
